# Cellular respiration > oxidative phosphorylation > NADH dehydrogenase complex > non-core modules > alpha subcomplex > component NDUFA13

Organism: Spirodela polyrhiza
Source: MapMan bin assignment (PLAZA 5.0)

Genes assigned to this bin (1):
- Spipo1G0005100

Identifier: 2.4.1.4.1.10
Parent bin: Cellular respiration > oxidative phosphorylation > NADH dehydrogenase complex > non-core modules > alpha subcomplex
